Organism: Micromonas commoda
Source: MapMan bin assignment (PLAZA 5.0)

Genes assigned to this bin (1):
- MCO01G103

MapMan bin: RNA processing > pre-mRNA splicing > U2-type-intron-specific major spliceosome > U5 small nuclear ribonucleoprotein particle (snRNP) > protein factor (U5-15kDa/YLS8)
Identifier: 16.2.1.4.1
Parent bin: RNA processing > pre-mRNA splicing > U2-type-intron-specific major spliceosome > U5 small nuclear ribonucleoprotein particle (snRNP)
